Gut microbiome atlas model msp_0088: One carbon pool by folate
Organism: Butyricimonas sp. Marseille-P3923 (metagenomic species pangenome msp_0088)
17 reactions.
The model file names no subsystems; reactions are grouped by the subsystem or pathway that their identifiers have in BiGG, VMH, KEGG or MetaCyc, so a group may be only a fragment of its pathway.

1. 5,6,7,8-Tetrahydrofolate:NAD+ oxidoreductase (rxn00684), EC 1.5.1.3
   NADH + H+ + Dihydrofolate => NAD + Tetrahydrofolate  (cytosol)

2. Formate:tetrahydrofolate ligase (ADP-forming) (rxn00690), EC 3.5.4.9, 6.3.4.3
   ATP + Formate + Tetrahydrofolate => ADP + Phosphate + 10-Formyltetrahydrofolate  (cytosol)

3. 5,10-Methenyltetrahydrofolate 5-hydrolase(decyclizing) (rxn01211), EC 3.5.4.9, 6.3.4.3
   H2O + 5-10-Methenyltetrahydrofolate <=> H+ + 10-Formyltetrahydrofolate  (cytosol)

4. 10-Formyltetrahydrofolate:L-methionyl-tRNA N-formyltransferase (rxn06538), EC 2.1.2.9
   10-Formyltetrahydrofolate + L-Methionyl-tRNA => H+ + Tetrahydrofolate + N-Formylmethionyl-tRNA  (cytosol)

5. dihydrofolate reductase (rxn12649), EC 1.5.1.3
   2 NADP + Tetrahydrofolate => 2 NADPH + 2 H+ + Folate  (cytosol)

6. 5,6,7,8-Tetrahydrofolate:NAD+ oxidoreductase (rxn14120), EC 1.5.1.3
   2 NAD + Tetrahydrofolate <=> 2 NADH + 2 H+ + Folate  (cytosol)

7. 5,6,7,8-Tetrahydrofolate:NADP+ oxidoreductase (rxn00686), EC 1.5.1.3
   NADPH + H+ + Dihydrofolate => NADP + Tetrahydrofolate  (cytosol)

8. 5,10-methylenetetrahydrofolate:NADP+ oxidoreductase (rxn00907), EC 1.5.1.5
   NADP + 5-10-Methylenetetrahydrofolate <=> NADPH + 5-10-Methenyltetrahydrofolate  (cytosol)

9. S-Aminomethyldihydrolipoylprotein:(6S)-tetrahydrofolate (rxn01652), EC 2.1.2.10
   H2O + 5-10-Methenyltetrahydrofolate <=> H+ + 5-Formyltetrahydrofolate  (cytosol)

10. 5-Formyltetrahydrofolate cyclo-ligase (ADP-forming) (rxn01653), EC 6.3.3.2
   ATP + 5-Formyltetrahydrofolate => ADP + Phosphate + 5-10-Methenyltetrahydrofolate  (cytosol)

11. rxn03005, EC 2.1.2.2
   H2O + 5-10-Methenyltetrahydrofolate + GAR => 2 H+ + Tetrahydrofolate + N-Formyl-GAR  (cytosol)

12. 5-Formyltetrahydrofolate:L-glutamate N-formiminotransferase (rxn02283), EC 2.1.2.5
   L-Glutamate + 5-Formyltetrahydrofolate => H+ + Tetrahydrofolate + N-Formyl-L-glutamate  (cytosol)

13. 5-methyltetrahydrofolate:NADP+ oxidoreductase (rxn00910), EC 1.5.1.20, 1.7.99.5
   NADPH + H+ + 5-10-Methylenetetrahydrofolate => NADP + 5-Methyltetrahydrofolate  (cytosol)

14. Dihydrofolate:NAD+ oxidoreductase (rxn01601), EC 1.5.1.3
   NAD + Dihydrofolate => NADH + H+ + Folate  (cytosol)

15. Dihydrofolate:NADP+ oxidoreductase (rxn01602), EC 1.5.1.3
   NADP + Dihydrofolate => NADPH + H+ + Folate  (cytosol)

16. 5-Formiminotetrahydrofolate ammonia-lyase (cyclizing) (rxn01654), EC 4.3.1.4
   2 H+ + 5-Formiminotetrahydrofolate => NH3 + 5-10-Methenyltetrahydrofolate  (cytosol)

17. 5-methyltetrahydrofolate:NAD+ oxidoreductase (rxn04954), EC 1.5.1.20
   NADH + H+ + 5-10-Methylenetetrahydrofolate => NAD + 5-Methyltetrahydrofolate  (cytosol)